Carbohydrate metabolism > nucleotide sugar biosynthesis > UDP-L-arabinose biosynthesis > salvage biosynthesis
Lupinus albus, MapMan bin assignment (PLAZA 5.0)

Identifier: 3.13.7.2
Parent bin: Carbohydrate metabolism > nucleotide sugar biosynthesis > UDP-L-arabinose biosynthesis
Child terms with annotated genes: Carbohydrate metabolism > nucleotide sugar biosynthesis > UDP-L-arabinose biosynthesis > salvage biosynthesis > L-arabinose kinase (2)

Carbohydrate metabolism > nucleotide sugar biosynthesis > UDP-L-arabinose biosynthesis > salvage biosynthesis > L-arabinose kinase (2):
- Lalb_Chr08g0243461
- Lalb_Chr22g0361171
